Hydrogen sulfide biosynthesis in Sulfitobacter undariae

Class: Sulfur metabolism. Proteins placed by automatic annotation (unreviewed entries).

Sub-pathway: sulfite from sulfate
Step 1 of 3: sulfate adenylyltransferase (EC 2.7.7.4); adenylyl-sulfate kinase (EC 2.7.1.25). Genes: cysC (GGR95_000904, A0A7W6E219)
  sulfate + ATP + H(+) = adenosine 5'-phosphosulfate + diphosphate [RHEA:18133]
  adenosine 5'-phosphosulfate + ATP = 3'-phosphoadenylyl sulfate + ADP + H(+) [RHEA:24152]
